Organism: Brassica rapa ssp. Pekinensis
Source: ChinesecabbageCyc enzyme list, placed on PMN pathways by enzyme name (computationally predicted pathway/genome database)

Steps:
1. ATP + L-methionine + H2O => S-adenosyl-L-methionine + phosphate + diphosphate (EC 2.5.1.6)
   enzyme: methionine adenosyltransferase, encoded by BRAA09G002430.3.5C, BRAA03G019080.3.5C, BRAA03G029920.3.5C, BRAA03G038390.3.5C, BRAA04G027350.3.5C, BRAA05G000730.3.5C, BRAA05G008400.3.5C, BRAA01G036480.3.5C
   follows step 4
2. S-adenosyl-L-methionine + a demethylated methyl acceptor => S-adenosyl-L-homocysteine + a methylated methyl acceptor + H+ (EC 2.1.1)
   no enzyme is linked to this step in the database
3. S-adenosyl-L-homocysteine + H2O => L-homocysteine + adenosine (EC 3.3.1.1)
   enzyme: adenosylhomocysteinase, encoded by BRAA03G041360.3.5C, BRAA04G008760.3.5C, BRAA07G009520.3.5C, BRAA01G031110.3.5C, BRAA08G006320.3.5C
4. 5-methyltetrahydropteroyl tri-L-glutamate + L-homocysteine => tetrahydropteroyl tri-L-glutamate + L-methionine (EC 2.1.1.14)
   enzyme: cobalamin-independent homocysteine transmethylase, encoded by BRAA03G008310.3.5C, BRAA03G009940.3.5C, BRAA03G031840.3.5C, BRAA10G019750.3.5C, BRAA10G022200.3.5C, BRAA02G007480.3.5C

Genes (19): BRAA09G002430.3.5C, BRAA03G019080.3.5C, BRAA03G029920.3.5C, BRAA03G038390.3.5C, BRAA04G027350.3.5C, BRAA05G000730.3.5C, BRAA05G008400.3.5C, BRAA01G036480.3.5C, BRAA03G041360.3.5C, BRAA04G008760.3.5C, BRAA07G009520.3.5C, BRAA01G031110.3.5C, BRAA08G006320.3.5C, BRAA03G008310.3.5C, BRAA03G009940.3.5C, BRAA03G031840.3.5C, BRAA10G019750.3.5C, BRAA10G022200.3.5C, BRAA02G007480.3.5C

This is the pathway S-adenosyl-L-methionine cycle II

Identifier: PWY-5041
Synonyms: activated methyl cycle; SAM cycle
Pathway class: S-adenosyl-L-methionine Biosynthesis
Evidence in the reference record: computational

Summary (from the reference record of this pathway):
About 20% of methionine is used as a building block of proteins, and the rest of the methionine pool is converted to S-adenosyl-L-methionine (SAM) which is a methyl donor used for many cellular transmethylation reactions. Utilization of the methyl group of SAM is coupled by recycling of the homocysteinyl moiety and regeneration of methionine via the S-adenosyl-L-methionine cycle II (SAM cycle), also known as the activated methyl cycle. Within the SAM cycle, upon donating the methyl group, SAM is converted to S-adenosyl-L-homocysteine (SAH). SAH is then hydrolyzed to homocysteine by SAH hydrolase. The SAH hydrolase reaction is reversible and the equilibrium favors the synthesis of SAH not the hydrolysis of SAH. Thus removal of the hydrolysis products, homocysteine and adenosine, is critical to continual the SAM cycle, which is achieved by metabolizing homocysteine to methione via methione synthase. SAM is then regenerated from methionine to finish the cycle. The pathway is believed to occur universally in many organisms and is located in the cytosol[PMID 15024005]. The SAM cycle was shown to operate in young tea leaves where caffeine biosynthesis also occurs. The methyl group donated by SAM and the adenosine released from SAH were both incorporated to caffeine [PMID 11418110]. The methyl group is used in the three N-methylation steps of caffeine biosynthesis, whereas adenosine is one of the sources of the purine ring of caffeine.
